Organism: Actinomyces marmotae. Proteins placed by automatic annotation (unreviewed entries).

Sub-pathway: S-adenosyl-L-methionine from L-methionine
Step 1 of 1: methionine adenosyltransferase (EC 2.5.1.6). Genes: metK (HPC72_05365, A0A6M8B545)
  L-methionine + ATP + H2O = S-adenosyl-L-methionine + phosphate + diphosphate [RHEA:21080]

Pathway: S-adenosyl-L-methionine biosynthesis (amino-acid biosynthesis) in Actinomyces marmotae.
